Response to heavy metals

Organism: Triticum aestivum
Source: Plant Reactome R-TAE-9618278; GO: response to abiotic stimulus (GO:0009628)

Inferred computationally, by protein orthology, from the curated rice pathway; names of forms and residue numbers follow that pathway's proteins.

Parent pathway: Responses to stimuli: abiotic stimuli and stresses
Sub-pathways:
- Arsenic uptake and detoxification
- Response to Aluminum stress

Participating genes (sub-pathways included) (72): LOC100037605, LOC100127087, LOC100682398, LOC100859943, LOC123043385, LOC123048490, LOC123051255, LOC123054603, LOC123060391, LOC123062738, LOC123062739, LOC123071559, LOC123071561, LOC123079894, LOC123079895, LOC123087263, LOC123087787, LOC123089360, LOC123089627, LOC123099085, LOC123102672, LOC123105061, LOC123106608, LOC123107567, LOC123108425, LOC123108447, LOC123112894, LOC123113360, LOC123114139, LOC123114140, LOC123116989, LOC123122408, LOC123122871, LOC123123629, LOC123124480, LOC123124972, LOC123125563, LOC123128380, LOC123130398, LOC123137373, LOC123138237, LOC123150584, LOC123150936, LOC123151130, LOC123151258, LOC123153407, LOC123158021, LOC123159662, LOC123160121, LOC123160605, LOC123161965, LOC123166859, LOC123167175, LOC123167298, LOC123167943, LOC123180127, LOC123181293, LOC123182400, LOC123188288, LOC123190459, TraesCS3B02G368100, TraesCS3D02G330000, TraesCS4A02G360000, TraesCS4A02G414400, TraesCS4B02G027600, TraesCS4B02G336400, TraesCS4D02G332100, TraesCS4D02G349700, TraesCS4D02G349800, TraesCS5A02G392600, TraesCS5D02G513000, TraesCS6D02G118800